EMBL GEMs Ruania albidiflava DSM 18029: Redox Metabolism
Organism: Ruania albidiflava DSM 18029
5 reactions and 5 genes.
The model file names no subsystems; reactions are grouped by the subsystem or pathway that their identifiers have in BiGG, VMH, KEGG or MetaCyc, so a group may be only a fragment of its pathway.

- Formaldehyde + H2O + NAD+ → Formate + 2 H+ + NADH in the cytosol. Aldehyde dehydrogenase  formaldehyde  NAD (EC 1.2.1.46), encoded by WP_022916588.1 or WP_022917628.1 or WP_022918330.1.
- Mycothiol (reduced) + Bimane → 2 H+ + Bimane conjugated mycothiol (mtb) in the cytosol. BMNMSHS, no gene assigned.
- ATP + L-Cysteine + 1D-myo-inositol 2-deoxy-D-glucopyranoside → AMP + 2 H+ + Diphosphate + Cys-1D-myo-inositol 2-deoxy-D-glucopyranoside in the cytosol. Cys-1D-myo-inositol 2-deoxy-D-glucopyranoside synthase, encoded by WP_022916478.1.
- NADP+ + 2 Mycothiol (reduced) ⇌ H+ + NADPH + Mycothiol (oxidized - dimer) in the cytosol. MYCTR, encoded by WP_022917581.1.
- Oxidized glutathione + 2 Mycothiol (reduced) ⇌ 2 Reduced glutathione + Mycothiol (oxidized - dimer) in the cytosol. MYCTR2, encoded by WP_022917581.1.